Organism: Candidatus Kinetoplastidibacterium stringomonadis TCC290E. Proteins placed by automatic annotation (unreviewed entries).

Sub-pathway: nicotinate D-ribonucleotide from nicotinate
Step 1 of 1: nicotinate phosphoribosyltransferase (EC 6.3.4.21). Genes: pncB (CONE_0724, M1L787)
  5-phospho-alpha-D-ribose 1-diphosphate + nicotinate + ATP + H2O = nicotinate beta-D-ribonucleotide + ADP + phosphate + diphosphate [RHEA:36163]

Sub-pathway: deamido-NAD(+) from nicotinate D-ribonucleotide
Step 1 of 1: nicotinate-nucleotide adenylyltransferase (EC 2.7.7.18). Genes: nadD (CONE_0419, M1M876)
  nicotinate beta-D-ribonucleotide + ATP + H(+) = deamido-NAD(+) + diphosphate [RHEA:22860]

Sub-pathway: NAD(+) from deamido-NAD(+) (L-Gln route)
Step 1 of 1: NAD(+) synthase (glutamine-hydrolyzing) (EC 6.3.5.1). Genes: nadE (CONE_0530, M1M8H4)
  deamido-NAD(+) + L-glutamine + ATP + H2O = L-glutamate + AMP + diphosphate + NAD(+) + H(+) [RHEA:24384]

Pathway: NAD(+) biosynthesis (cofactor biosynthesis) in Candidatus Kinetoplastidibacterium stringomonadis TCC290E.
